MapMan bin: RNA processing > pre-mRNA splicing > U12-type-intron-specific minor spliceosome > U11 small nuclear ribonucleoprotein particle (snRNP) > protein factor (U11-59K)
Species: Zoysia japonica ssp. nagirizaki
Database: MapMan bin assignment (PLAZA 5.0)
Identifier: 16.2.4.1.3
Parent bin: RNA processing > pre-mRNA splicing > U12-type-intron-specific minor spliceosome > U11 small nuclear ribonucleoprotein particle (snRNP)

Genes assigned to this bin (2):
- Zjn_sc00043.1.g04510.1.sm.mkhc
- Zjn_sc00048.1.g00600.1.sm.mk
